Organism: Caenorhabditis remanei. Proteins placed by automatic annotation (unreviewed entries).

Member: cytochrome-c oxidase (EC 7.1.1.9). Genes: COI (A8VKM4)
  4 Fe(II)-[cytochrome c] + O2 + 8 H(+)(in) = 4 Fe(III)-[cytochrome c] + 2 H2O + 4 H(+)(out) [RHEA:11436]
Other members. Genes: Cre-cco-2 (CRE_03028, E3LW69), CRE_08046 (E3M328), CRE_14047 (E3M901), Cre-tag-174 (CRE_24495, E3MFX7), FL82_17144 (A0A260Z5U3), FL82_16651 (A0A260Z7G5), FL82_22420 (A0A260ZSZ5), FL82_13197 (A0A261A6E1)

Pathway: oxidative phosphorylation (energy metabolism) in Caenorhabditis remanei.
